Organism: Pseudoscardovia radai. Proteins placed by automatic annotation (unreviewed entries).

Sub-pathway: FAD from FMN
Step 1 of 1: FAD synthase (EC 2.7.7.2); riboflavin kinase (EC 2.7.1.26). Genes: PSRA_1604 (A0A261ESG0)
  FMN + ATP + H(+) = FAD + diphosphate [RHEA:17237]
  riboflavin + ATP = FMN + ADP + H(+) [RHEA:14357]

Pathway: FAD biosynthesis (cofactor biosynthesis) in Pseudoscardovia radai.
